MapMan bin: RNA processing > pre-RNA splicing > U2-type-intron-specific major spliceosome > U1 small nuclear ribonucleoprotein particle (snRNP) > accessory protein activities > pre-mRNA splicing factor (RBM25)
Species: Arabidopsis thaliana
Database: MapMan bin assignment (MapMan store resource 532)
Identifier: 16.1.1.1.5.1
Parent bin: RNA processing > pre-RNA splicing > U2-type-intron-specific major spliceosome > U1 small nuclear ribonucleoprotein particle (snRNP) > accessory protein activities

Genes assigned to this bin (1):
- AT1G60200 (splicing factor PWI domain-containing protein / RNA recognition motif (RRM)-containing protein)
